RNA biosynthesis > RNA polymerase II-dependent transcription > transcription elongation > SPT4-SPT5 transcription elongation complex
Lupinus albus, MapMan bin assignment (PLAZA 5.0)

Identifier: 15.3.5.3
Parent bin: RNA biosynthesis > RNA polymerase II-dependent transcription > transcription elongation
Child terms with annotated genes: RNA biosynthesis > RNA polymerase II-dependent transcription > transcription elongation > SPT4-SPT5 transcription elongation complex > component SPT4 (1); RNA biosynthesis > RNA polymerase II-dependent transcription > transcription elongation > SPT4-SPT5 transcription elongation complex > component SPT5 (3)

RNA biosynthesis > RNA polymerase II-dependent transcription > transcription elongation > SPT4-SPT5 transcription elongation complex > component SPT4 (1):
- Lalb_Chr10g0094681

RNA biosynthesis > RNA polymerase II-dependent transcription > transcription elongation > SPT4-SPT5 transcription elongation complex > component SPT5 (3):
Lalb_Chr08g0240791, Lalb_Chr11g0066411, Lalb_Chr23g0271331
